A KEGG organism pathway
Organism: Plasmodium adleri (Eukaryotes > Protists > Alveolates > Apicomplexans)
The steps and any description are KEGG's general ones. This genome's genes are matched to them by orthology.

[Reactions]
- GDP-L-fucose + [Protein]-L-serine <=> GDP + G13052 (R09295, EC 2.4.1.221). Catalysed by peptide-O-fucosyltransferase: PADL01_0908400 (39741614).

This pathway is Other types of O-glycan biosynthesis - Plasmodium adleri.
KEGG pathway plag00514
Class: Metabolism > Glycan biosynthesis and metabolism
